Organism: Lentzea waywayandensis. Proteins placed by automatic annotation (unreviewed entries).

Member: molybdopterin molybdotransferase (EC 2.10.1.1). Genes: SAMN04488564_1021047 (A0A1I6DMR6), SAMN04488564_10417 (A0A1I6EBG1), SAMN04488564_12835 (A0A1I6FJK0)
  adenylyl-molybdopterin + molybdate = Mo-molybdopterin + AMP + H(+) [RHEA:35047]
Member: GTP 3',8-cyclase (EC 4.1.99.22). Genes: moaA (SAMN04488564_116146, A0A1I6FGI9)
  GTP + AH2 + S-adenosyl-L-methionine = (8S)-3',8-cyclo-7,8-dihydroguanosine 5'-triphosphate + 5'-deoxyadenosine + L-methionine + A + H(+) [RHEA:49576]
Member: cyclic pyranopterin monophosphate synthase (EC 4.6.1.17). Genes: moaC (SAMN04488564_116150, A0A1I6FGK9)
  (8S)-3',8-cyclo-7,8-dihydroguanosine 5'-triphosphate = cyclic pyranopterin phosphate + diphosphate [RHEA:49580]

Pathway: molybdopterin biosynthesis (cofactor biosynthesis) in Lentzea waywayandensis.
